A KEGG organism pathway
Organism: Prevotella fusca (Prokaryotes > Bacteria > Bacteroidota > Prevotella)
Derived from the reference map by orthology, which does not show that the pathway is active here.

## Reaction sequence 1 (genes listed for only part of it)
Step 1: Glycine + NAD+ => ADP-5-ethyl-4-methylthiazole-2-carboxylate. Reaction R12026. No gene is listed for this step.
Step 2: ADP-5-ethyl-4-methylthiazole-2-carboxylate => 2-(2-Carboxy-4-methylthiazol-5-yl)ethyl phosphate. Reaction R10711. No gene is listed for this step.
Step 3: New starting compound: Aminoimidazole ribotide => 4-Amino-2-methyl-5-(phosphooxymethyl)pyrimidine. Reaction R03472. No gene is listed for this step.
Step 4: 4-Amino-2-methyl-5-(phosphooxymethyl)pyrimidine => 4-Amino-5-hydroxymethyl-2-methylpyrimidine diphosphate. ATP + 4-Amino-2-methyl-5-(phosphooxymethyl)pyrimidine <=> ADP + 4-Amino-5-hydroxymethyl-2-methylpyrimidine diphosphate (R04509, EC 2.7.4.7). Catalysed by hydroxymethylpyrimidine/phosphomethylpyrimidine kinase: ADJ77_06950.
Step 5: 4-Amino-5-hydroxymethyl-2-methylpyrimidine diphosphate + 2-(2-Carboxy-4-methylthiazol-5-yl)ethyl phosphate => Thiamin monophosphate. 4-Amino-5-hydroxymethyl-2-methylpyrimidine diphosphate + 2-(2-Carboxy-4-methylthiazol-5-yl)ethyl phosphate <=> Thiamin monophosphate + Diphosphate + CO2 (R10712, EC 2.5.1.3). Catalysed by thiamine-phosphate pyrophosphorylase: ADJ77_09630.
Step 6: Thiamin monophosphate => Thiamin diphosphate. ATP + Thiamin monophosphate <=> ADP + Thiamin diphosphate (R00617, EC 2.7.4.16). Catalysed by thiamine-monophosphate kinase: ADJ77_02895.

## Reaction sequence 2 (genes listed for only part of it)
Step 1: 5-(2-Hydroxyethyl)-4-methylthiazole => 4-Methyl-5-(2-phosphooxyethyl)thiazole. Reaction R04448. No gene is listed for this step.
Step 2: New starting compound: 4-Amino-5-hydroxymethyl-2-methylpyrimidine => 4-Amino-2-methyl-5-(phosphooxymethyl)pyrimidine. ATP + 4-Amino-5-hydroxymethyl-2-methylpyrimidine <=> ADP + 4-Amino-2-methyl-5-(phosphooxymethyl)pyrimidine (R03471, EC 2.7.1.49). Catalysed by hydroxymethylpyrimidine/phosphomethylpyrimidine kinase: ADJ77_06950.
Step 3: 4-Amino-2-methyl-5-(phosphooxymethyl)pyrimidine => 4-Amino-5-hydroxymethyl-2-methylpyrimidine diphosphate. Reaction R04509 (ADJ77_06950), as in step 4 of reaction sequence 1.
Step 4: 4-Amino-5-hydroxymethyl-2-methylpyrimidine diphosphate + 4-Methyl-5-(2-phosphooxyethyl)thiazole => Thiamin monophosphate. 4-Amino-5-hydroxymethyl-2-methylpyrimidine diphosphate + 4-Methyl-5-(2-phosphooxyethyl)thiazole <=> Diphosphate + Thiamin monophosphate (R03223, EC 2.5.1.3). Catalysed by thiamine-phosphate pyrophosphorylase: ADJ77_09630.

## Further reactions
Thiamin monophosphate => Thiamine. Thiamin monophosphate + H2O <=> Thiamine + Orthophosphate (R02135, EC 3.1.3.100). Catalysed by ribosome biogenesis GTPase / thiamine phosphate phosphatase: ADJ77_01240.
Thiamine => Thiamin diphosphate. ATP + Thiamine <=> AMP + Thiamin diphosphate (R00619, EC 2.7.6.2). Catalysed by thiamine pyrophosphokinase: ADJ77_10535.
Thiamin diphosphate => Thiamin monophosphate. Thiamin diphosphate + H2O <=> Thiamin monophosphate + Orthophosphate (R00615, EC 3.6.1.-). Catalysed by ribosome biogenesis GTPase / thiamine phosphate phosphatase: ADJ77_01240.
Thiamin diphosphate => Thiamin triphosphate. Thiamin diphosphate + ADP <=> Thiamin triphosphate + AMP (R11319, EC 2.7.4.3). Catalysed by adenylate kinase: ADJ77_04495.
D-Glyceraldehyde 3-phosphate + Pyruvate => 1-Deoxy-D-xylulose 5-phosphate. Pyruvate + D-Glyceraldehyde 3-phosphate <=> 1-Deoxy-D-xylulose 5-phosphate + CO2 (R05636, EC 2.2.1.7). Catalysed by 1-deoxy-D-xylulose-5-phosphate synthase: ADJ77_00625.

The pathway described above: Thiamine metabolism - Prevotella fusca
KEGG pathway pfus00730
Class: Metabolism > Metabolism of cofactors and vitamins
